Thiamine metabolism in Arabidopsis lyrata subsp. lyrata
Subsystem of Path2Models BMID000000141464, a genome-scale metabolic model of Arabidopsis lyrata subsp. lyrata. It holds 12 reactions and 10 genes.
The model assigns no subsystems; reactions are grouped by the KEGG pathway of their KEGG reaction, so a group may be only a fragment of its pathway. Arrows are two-way because the pipeline did not curate directions.

1. ATP:thiamine-diphosphate phosphotransferase, EC 2.7.4.15, 2.7.6.2
   Thiamin triphosphate + ADP <-> ATP + Thiamine diphosphate  (intracellular)
   Genes: LOC9328194

2. Thiamin diphosphate phosphohydrolase, EC 3.6.1.15
   H2O + Thiamine diphosphate <-> H(+) + thiamine(1+) monophosphate(2-) + phosphate  (intracellular)
   Genes: LOC9302851

3. 2-methyl-4-amino-5-hydroxymethylpyrimidine-diphosphate:4-methyl-5-(2-phosphoethyl)-thiazole 2-methyl-4-aminopyridine-5-methenyltransferase, EC 2.5.1.3
   H(+) + 2-Methyl-4-amino-5-hydroxymethylpyrimidine diphosphate + 4-methyl-5-(2-phosphonatooxyethyl)thiazole(2-) <-> diphosphate(3-) + thiamine(1+) monophosphate(2-)  (intracellular)
   Genes: LOC9326608

4. ATP:thiamin-phosphate phosphotransferase, EC 2.7.4.16
   ATP + thiamine(1+) monophosphate(2-) <-> ADP + Thiamine diphosphate  (intracellular)
   Genes: LOC9302851

5. ATP:thiamine diphosphotransferase, EC 2.7.6.2
   H(+) + AMP + Thiamine diphosphate <-> ATP + Thiamine  (intracellular)
   Genes: LOC9328194

6. Thiamin-triphosphate phosphohydrolase, EC 3.6.1.28
   Thiamin triphosphate + H2O <-> H(+) + Thiamine diphosphate + phosphate  (intracellular)
   Genes: LOC9328194

7. L-cysteine:[ThiI] sulfurtransferase, EC 2.8.1.7
   L-cysteine zwitterion + [Enzyme]-cysteine <-> L-alanine zwitterion + [Enzyme]-S-sulfanylcysteine  (intracellular)
   Genes: LOC9325762 or LOC9302760

8. ATP:4-methyl-5-(2-hydroxyethyl)-thiazole 2-phosphotransferase, EC 2.7.1.50
   H(+) + ADP + 4-methyl-5-(2-phosphonatooxyethyl)thiazole(2-) <-> ATP + 5-(2-hydroxyethyl)-4-methylthiazole  (intracellular)
   Genes: LOC9319564

9. ATP:4-amino-2-methyl-5-phosphomethylpyrimidine phosphotransferase, EC 2.7.4.7
   2-Methyl-4-amino-5-hydroxymethylpyrimidine diphosphate + ADP <-> ATP + 4-amino-2-methyl-5-phosphonatomethylpyrimidine(2-)  (intracellular)
   Genes: LOC9326608

10. ATP:4-amino-5-hydroxymethyl-2-methylpyrimidine 5-phosphotransferase, EC 2.7.1.49
   H(+) + ADP + 4-amino-2-methyl-5-phosphonatomethylpyrimidine(2-) <-> ATP + 4-amino-5-hydroxymethyl-2-methylpyrimidine  (intracellular)
   Genes: LOC9326608

11. R03472
   4-amino-5-hydroxymethyl-2-methylpyrimidine <-> 5-amino-1-(5-phosphonato-D-ribosyl)imidazol-3-ium  (intracellular)
   Genes: LOC9317129

12. 1-Deoxy-D-xylulose-5-phosphate pyruvate-lyase (carboxylating), EC 2.2.1.7
   H(+) + pyruvate + D-glyceraldehyde 3-phosphate <-> CO(2) + 1-deoxy-D-xylulose 5-phosphate(2-)  (intracellular)
   Genes: LOC9319377 or LOC9304269 or LOC9309577

Genes: LOC9328194, LOC9302851, LOC9325762, LOC9302760, LOC9317129, LOC9319564, LOC9326608, LOC9319377, LOC9304269, LOC9309577